Organism: Volvox carteri
Source: VcarteriCyc enzyme list, placed on PMN pathways by enzyme name (computationally predicted pathway/genome database)

Reaction steps:
1. H+ + L-citrulline + phosphate <=> L-ornithine + carbamoyl phosphate (EC 2.1.3.3)
   enzyme: ornithine carbamoyltransferase, encoded by Vocar.0016s0099
2. carbamoyl phosphate + ADP <=> carbamate + ATP (EC 2.7.2)
   enzyme: carbamate kinase, encoded by Vocar.0030s0063, Vocar.0064s0016
3. carbamate + 2 H+ => CO2 + ammonium (EC 4.2.1.104; spontaneous)

Genes (3): Vocar.0016s0099, Vocar.0030s0063, Vocar.0064s0016

This is the pathway L-citrulline degradation

Identifier: CITRULLINE-DEG-PWY
Pathway class: Other Amino Acid Degradation
Evidence in the reference record: computational

Summary (from the reference record of this pathway):
General background: The citrulline degradation pathway is widely distributed among prokaryotic organisms but occurs also in eukaryotic organisms, often associated with the degradation of arginine into citrulline (e.g. arginine degradation VI (arginase 2 pathway)). About the pathway: The enzymes of this pathway, as well as arginine deiminase, have also been found in Arabidopsis thaliana, and it was shown that Arabidopsis chloroplasts can metabolize arginine and citrulline all the way to CO2. However, since Arabidopsis rarely encounters exogenous citrulline, it is thought that in this organism the pathway may serve as a means for extracting nitrogen from endogenous sources [PMID 8278506]. Organisms that employ this pathway use the enzyme ornithine carbamoyltransferase to convert L-citrulline to L-ornithine and carbamoyl-phosphate. The latter is then broken into ammonia and CO2 in an ATP-forming reaction, catalyzed by the enzyme carbamate kinase. The ornithine carbamoyltransferase (OTC) has been identified from a T-DNA-tagged mutant of Arabidopsis and has been shown to be encoded by a gene that overlaps with another, unrelated gene (AUL1), one of the rare cases of gene convergence observed in Arabidopsis [PMID 10561504]. Ornithine carbamoyltransferase has also been cloned from other plant sources such as Pisum sativum [PMID 8914525] and Canavalia lineata [PMID 10987149] [PMID 11575720].
